Ethanolamine degradation in Pimelobacter simplex

Class: Amine and polyamine degradation. Proteins placed by automatic annotation (unreviewed entries).

Member: ethanolamine ammonia-lyase (EC 4.3.1.7). Genes: eutC (KR76_23265, A0A0A1DQV8)
  ethanolamine = acetaldehyde + NH4(+) [RHEA:15313]
